# RNA biosynthesis > RNA polymerase II-dependent transcription > transcription co-activation > MEDIATOR complex > regulatory kinase module

Organism: Cardamine hirsuta
Source: MapMan bin assignment (PLAZA 5.0)

RNA biosynthesis > RNA polymerase II-dependent transcription > transcription co-activation > MEDIATOR complex > regulatory kinase module > component MED12 (1):
CARHR248550

RNA biosynthesis > RNA polymerase II-dependent transcription > transcription co-activation > MEDIATOR complex > regulatory kinase module > component MED13 (1):
- CARHR044980

RNA biosynthesis > RNA polymerase II-dependent transcription > transcription co-activation > MEDIATOR complex > regulatory kinase module > component CDK8 (1):
- CARHR277490

RNA biosynthesis > RNA polymerase II-dependent transcription > transcription co-activation > MEDIATOR complex > regulatory kinase module > component CycC (2):
- CARHR183320
- CARHR183330

Identifier: 15.3.4.4.4
Parent bin: RNA biosynthesis > RNA polymerase II-dependent transcription > transcription co-activation > MEDIATOR complex
Child terms with annotated genes: RNA biosynthesis > RNA polymerase II-dependent transcription > transcription co-activation > MEDIATOR complex > regulatory kinase module > component MED12 (1); RNA biosynthesis > RNA polymerase II-dependent transcription > transcription co-activation > MEDIATOR complex > regulatory kinase module > component MED13 (1); RNA biosynthesis > RNA polymerase II-dependent transcription > transcription co-activation > MEDIATOR complex > regulatory kinase module > component CDK8 (1); RNA biosynthesis > RNA polymerase II-dependent transcription > transcription co-activation > MEDIATOR complex > regulatory kinase module > component CycC (2)
